# DNA replication - Ceratina calcarata (carpenter bee)
KEGG pathway ccal03030
Organism: Ceratina calcarata (carpenter bee) (Eukaryotes > Animals > Insects > Hymenoptera)
Derived from the reference map by orthology, which does not show that the pathway is active here.
Class: Genetic Information Processing > Replication and repair

A complex network of interacting proteins and enzymes is required for DNA replication. Generally, DNA replication follows a multistep enzymatic pathway. At the DNA replication fork, a DNA helicase (DnaB or MCM complex) precedes the DNA synthetic machinery and unwinds the duplex parental DNA in cooperation with the SSB or RPA. On the leading strand, replication occurs continuously in a 5 to 3 direction, whereas on the lagging strand, DNA replication occurs discontinuously by synthesis and joining of short Okazaki fragments. In prokaryotes, the leading strand replication apparatus consists of a DNA polymerase (pol III core), a sliding clamp (beta), and a clamp loader (gamma delta complex). The DNA primase (DnaG) is needed to form RNA primers. Normally, during replication of the lagging-strand DNA template, an RNA primer is removed either by an RNase H or by the 5 to 3 exonuclease activity of DNA pol I, and the DNA ligase joins the Okazaki fragments. In eukaryotes, three DNA polymerases (alpha, delta, and epsilon) have been identified. DNA primase forms a permanent complex with DNA polymerase alpha. PCNA and RFC function as a clamp and a clamp loader. FEN 1 and RNase H1 remove the RNA from the Okazaki fragments and DNA ligase I joins the DNA.

## Genes
mtSSB (108628368): single-stranded DNA-binding protein, mitochondrial [K03111]
rnh1 (108627170): ribonuclease H1-like [K03469; EC 3.1.26.4]
RpA-70 (108630309): replication protein [K07466]
PCNA (108622982): proliferating cell nuclear antigen-like [K04802]
108630126: proliferating cell nuclear antigen-like isoform X1 [K04802]
Dna2 (108625686): DNA replication ATP-dependent helicase/nuclease DNA2 [K10742; EC 5.6.2.3, 3.1.-.-]
Fen1 (108623394): flap endonuclease 1 [K04799; EC 3.1.-.-]
DNAlig1 (108625269): DNA ligase 1 isoform X1 [K10747; EC 6.5.1.1, 6.5.1.6, 6.5.1.7]
DNApol-alpha180 (108626107): DNA polymerase alpha catalytic subunit [K02320; EC 2.7.7.7]
DNApol-alpha73 (108627067): DNA polymerase alpha subunit [K02321]
DNApol-alpha50 (108623400): DNA primase small subunit [K02684; EC 2.7.7.102]
108630055: DNA primase small subunit-like [K02684; EC 2.7.7.102]
108632247: DNA primase small subunit-like isoform X3 [K02684; EC 2.7.7.102]
108622093: DNA primase large subunit-like [K02685]
108631298: probable DNA primase large subunit [K02685]
108631648: DNA primase large subunit-like isoform X1 [K02685]
PolD1 (108624757): DNA polymerase delta catalytic subunit isoform X1 [K02327; EC 2.7.7.7]
108629426: DNA polymerase delta small subunit-like [K02328]
108632329: DNA polymerase delta small subunit-like isoform X1 [K02328]
108632388: DNA polymerase delta subunit 3-like isoform X1 [K03504]
DNApol-epsilon255 (108632204): DNA polymerase epsilon catalytic subunit [K02324; EC 2.7.7.7]
DNApol-epsilon58 (108624819): DNA polymerase epsilon subunit 2 [K02325; EC 2.7.7.7]
Chrac-14 (108628041): DNA polymerase epsilon subunit 3 [K02326; EC 2.7.7.7]
PolE4 (108625038): DNA polymerase epsilon subunit 4 [K03506; EC 2.7.7.7]
Mcm2 (108625927): DNA replication licensing factor Mcm2 [K02540; EC 5.6.2.3]
Mcm3 (108628993): DNA replication licensing factor Mcm3 isoform X2 [K02541; EC 5.6.2.3]
dpa (108632143): DNA replication licensing factor MCM4 [K02212; EC 5.6.2.3]
108631882: DNA replication licensing factor Mcm5-like [K02209; EC 5.6.2.3]
Mcm6 (108631839): DNA replication licensing factor Mcm6 [K02542; EC 5.6.2.3]
Mcm7 (108626417): DNA replication licensing factor Mcm7 [K02210; EC 5.6.2.3]
108627107: replication protein [K10739]
108628773: uncharacterized protein LOC108628773 [K10740]
Gnf1 (108624975): replication factor [K10754]
